Pyruvate metabolism in Methylomarinum vadi IT 4
Subsystem of EMBL GEMs Methylomarinum vadi IT 4, a genome-scale metabolic model of Methylomarinum vadi IT 4. It holds 9 reactions and 10 genes.
The model file names no subsystems; reactions are grouped by the subsystem or pathway that their identifiers have in BiGG, VMH, KEGG or MetaCyc, so a group may be only a fragment of its pathway.

reaction | equation | compartment | EC | gene rule | PMID
ACKr: Acetate kinase | Acetate + ATP <-> Acetyl phosphate + ADP | cytosol | 2.7.2.15 | WP_031432380.1 or WP_031433100.1 or WP_031435254.1 | -
PTAr: Phosphotransacetylase | Acetyl-CoA + Phosphate <-> Acetyl phosphate + CoA | cytosol | 2.3.1.8 | WP_031433099.1 | -
ACS: Acetyl-CoA synthetase | Acetate + ATP + CoA -> Acetyl-CoA + AMP + Diphosphate | cytosol | 6.2.1.1 | WP_031432800.1 | -
ALR3: Aldose reductase (acetol) | Acetol + H+ + NADPH -> (S)-Propane-1,2-diol + NADP+ | cytosol | - | - | -
OAADC: Oxaloacetate decarboxylase | H+ + Oxaloacetate -> CO2 + Pyruvate | cytosol | 4.1.1.3 | WP_031433517.1 | -
PFOR: Pyruvate flavodoxin oxidoreductase | CoA + H+ + Pyruvate + Flavodoxin (oxidized) - obsolete -> Acetyl-CoA + CO2 + Flavodoxin (reduced) - obsolete | cytosol | 1.2.7.-, 1.2.7.1 | WP_031434928.1 and WP_051906358.1 | -
POR5: Pyruvate synthase | CoA + 2 Flavodoxin semi oxidized + Pyruvate -> Acetyl-CoA + CO2 + 2 Flavodoxin reduced + H+ | cytosol | - | WP_031433333.1 or (WP_031434928.1 and WP_051906358.1) | -
ALCD2ir: Alcohol dehydrogenase  reverse rxn  acetaldehyde   ethanol | Acetaldehyde + H+ + NADH -> Ethanol + NAD+ | cytosol | 1.1.1.71 | WP_031434483.1 | -
ALCD2x: Alcohol dehydrogenase (ethanol) | Ethanol + NAD+ <-> Acetaldehyde + H+ + NADH | cytosol | 1.1.1.71 | WP_031434483.1 | -

Genes: WP_031432380.1, WP_031433100.1, WP_031435254.1, WP_031432800.1, WP_031434483.1, WP_031433517.1, WP_031434928.1, WP_051906358.1, WP_031433333.1, WP_031433099.1